Organism: Actinoallomurus bryophytorum. Proteins placed by automatic annotation (unreviewed entries).

Sub-pathway: 2-dehydro-3-deoxy-D-gluconate from pectin
Step 4 of 5: 5-dehydro-4-deoxy-D-glucuronate isomerase (EC 5.3.1.17). Genes: kduI (FB559_0376, A0A543CD19)
  5-dehydro-4-deoxy-D-glucuronate = 3-deoxy-D-glycero-2,5-hexodiulosonate [RHEA:23896]

Pathway: pectin degradation (glycan metabolism) in Actinoallomurus bryophytorum.
